glycine N-methyltransferase deficiency pathway
Mus musculus, Rat Genome Database Pathway Ontology annotations

A condition due to defects in glycine N-methyltransferase (GNMT). As a component of methionine, homocysteine and folate metabolism among others, the defective enzyme potentially disrupts many metabolic pathways.

Identifier: PW:0002299
Synonyms: hypermethioninemia due to glycine N-methyltransferase deficiency pathway; hypermethioninemia due to GNMT deficiency pathway
Parent terms: is a inborn error of amino acid metabolism pathway
Evidence codes: ISO sequence orthology

Genes annotated directly: ISO from SMPDB (19):
- Mars1 (methionine-tRNA synthetase 1)
- Msrb3 (methionine sulfoxide reductase B3)
- Mat2b (methionine adenosyltransferase 2 non-catalytic beta subunit methionine)
- Cbs (cystathionine beta-synthase)
- Il4i1 (interleukin 4 induced 1)
- Mat2a (methionine adenosyltransferase 2A)
- Mthfr (methylenetetrahydrofolate reductase)
- Ahcy (S-adenosylhomocysteine hydrolase)
- Cth (cystathionine gamma lyase)
- Amd1 (S-adenosylmethionine decarboxylase 1)
- Chdh (choline dehydrogenase)
- Mtap (methylthioadenosine phosphorylase)
- Mtr (5-methyltetrahydrofolate-homocysteine methyltransferase)
- Dnmt1 (DNA methyltransferase 1)
- Shmt1 (serine hydroxymethyltransferase 1 (soluble))
- Bhmt (betaine-homocysteine methyltransferase)
- Msrb2 (methionine sulfoxide reductase B2)
- Srm (spermidine synthase)
- Mtfmt (mitochondrial methionyl-tRNA formyltransferase)
